# Propanoate metabolism - Acholeplasma oculi
KEGG pathway aoc00640
Organism: Acholeplasma oculi (Prokaryotes > Bacteria > Mycoplasmatota > Acholeplasma)
Genes are placed on KEGG's reference pathway by orthology. The organism may not use every step.
Class: Metabolism > Carbohydrate metabolism

[Reactions]
- Propanoyl phosphate <=> Propanoyl-CoA. Propanoyl-CoA + Orthophosphate <=> Propanoyl phosphate + CoA (R00921, EC 2.3.1.8). Catalysed by putative phosphotransacetylase: pduL (Aocu_14390).
- 2-Oxobutanoate <=> Propanoyl-CoA. 2-Oxobutanoate + CoA <=> Propanoyl-CoA + Formate (R06987, EC 2.3.1.54). Catalysed by formate C-acetyltransferase: pdlB (Aocu_14200).
- Enzyme N6-(dihydrolipoyl)lysine => Enzyme N6-(lipoyl)lysine. Enzyme N6-(dihydrolipoyl)lysine + NAD+ <=> Enzyme N6-(lipoyl)lysine + NADH + H+ (R07618, EC 1.8.1.4). Catalysed by dihydrolipoyl dehydrogenase: lpd (Aocu_00930).
- Propanoate <=> Propanoyl phosphate. ATP + Propanoate <=> ADP + Propanoyl phosphate (R01353, EC 2.7.2.1). Catalysed by acetate kinase: ackA (Aocu_06400).
- Acetyl-CoA => Malonyl-CoA. ATP + Acetyl-CoA + HCO3- <=> ADP + Orthophosphate + Malonyl-CoA (R00742, EC 6.4.1.2). Catalysed by acetyl-CoA carboxylase, biotin carboxylase subunit: accG (Aocu_05990); acetyl-CoA carboxylase carboxyl transferase subunit alpha: accA (Aocu_06010); acetyl-CoA carboxylase carboxyl transferase subunit beta: accD (Aocu_06000); acetyl-CoA carboxylase biotin carboxyl carrier protein: accE (Aocu_05980).
- 2-Hydroxybutanoic acid <=> 2-Oxobutanoate. 2-Hydroxybutanoic acid + NAD+ <=> 2-Oxobutanoate + NADH + H+ (R01000, EC 1.1.1.27). Catalysed by L-lactate dehydrogenase: ldh (Aocu_02230).
- Glycerone phosphate => Methylglyoxal. Glycerone phosphate <=> Methylglyoxal + Orthophosphate (R01016, EC 4.2.3.3). Catalysed by methylglyoxal synthase: mgsA (Aocu_10390).
- (S)-Lactaldehyde <=> Methylglyoxal. (S)-Lactaldehyde + NADP+ <=> Methylglyoxal + NADPH + H+ (R02260, EC 1.1.1.283). Catalysed by methylglyoxal/glyoxal reductase: Aocu_10590.
